A KEGG organism pathway
Organism: Pseudomonas viridinivis (Prokaryotes > Bacteria > other Gammaproteobacteria > Pseudomonas)
Derived from the reference map by orthology, which does not show that the pathway is active here.
Only part of this genome's gene assignments is listed here.

## Reaction sequence 1 (genes listed for only part of it)
1) Oxaloacetate + Propanoyl-CoA <=> 2-Methylcitrate. 2-Methylcitrate + CoA <=> Propanoyl-CoA + Oxaloacetate + H2O (R00931, EC 2.3.3.5). Catalysed by 2-methylcitrate synthase: prpC (AABC73_18465).
2) 2-Methylcitrate => 2-Methyl-trans-aconitate. 2-Methylcitrate <=> 2-Methyl-trans-aconitate + H2O (R11263, EC 4.2.1.117). Catalysed by 2-methylcitrate dehydratase (2-methyl-trans-aconitate forming): acnD (AABC73_18460).
3) 2-Methyl-trans-aconitate <=> (Z)-But-2-ene-1,2,3-tricarboxylate (R11264, EC 5.3.3.-). Catalysed by 2-methylaconitate isomerase: prpF (AABC73_18455).
4) (Z)-But-2-ene-1,2,3-tricarboxylate <=> (2S,3R)-3-Hydroxybutane-1,2,3-tricarboxylate. (2S,3R)-3-Hydroxybutane-1,2,3-tricarboxylate <=> (Z)-But-2-ene-1,2,3-tricarboxylate + H2O (R04425, EC 4.2.1.99). Catalysed by aconitate hydratase 2 / 2-methylisocitrate dehydratase: acnB (AABC73_20180).
5) (2S,3R)-3-Hydroxybutane-1,2,3-tricarboxylate <=> Succinate. (2S,3R)-3-Hydroxybutane-1,2,3-tricarboxylate <=> Pyruvate + Succinate (R00409, EC 4.1.3.30). Catalysed by isocitrate/methylisocitrate lyase: aceA (AABC73_10070); methylisocitrate lyase: prpB (AABC73_18470).
6) Succinate => Fumarate. Reaction R02164.
7) Fumarate => (S)-Malate. Reaction R01082.
8) (S)-Malate => Oxaloacetate. Reaction R00342 or R00361.

## Further reactions
Propenoyl-CoA <=> 3-Hydroxypropionyl-CoA. 3-Hydroxypropionyl-CoA <=> Propenoyl-CoA + H2O (R03045, EC 4.2.1.17). Catalysed by 3-hydroxyacyl-CoA dehydrogenase / enoyl-CoA hydratase / 3-hydroxybutyryl-CoA epimerase / enoyl-CoA isomerase: fadB (AABC73_19335).
Propanoyl-CoA <=> Propionyladenylate. Propionyladenylate + CoA <=> AMP + Propanoyl-CoA (R00926, EC 6.2.1.1). Catalysed by acetyl-CoA synthetase: acs (AABC73_04640), acs (AABC73_08140).
Propionyladenylate <=> Propanoate. ATP + Propanoate <=> Diphosphate + Propionyladenylate (R01354, EC 6.2.1.1). Catalysed by acetyl-CoA synthetase: acs.
Propanoyl phosphate <=> Propanoyl-CoA. Propanoyl-CoA + Orthophosphate <=> Propanoyl phosphate + CoA (R00921, EC 2.3.1.8). Catalysed by phosphate acetyltransferase: pta (AABC73_05260).
Thiamin diphosphate + 2-Oxobutanoate => 2-(alpha-Hydroxypropyl)thiamine diphosphate. 2-Oxobutanoate + Thiamin diphosphate <=> 2-(alpha-Hydroxypropyl)thiamine diphosphate + CO2 (R10996, EC 1.2.4.4). Catalysed by 2-oxoisovalerate dehydrogenase E1 component subunit alpha: pdhA (AABC73_05400).
2-(alpha-Hydroxypropyl)thiamine diphosphate + Enzyme N6-(lipoyl)lysine <=> Enzyme N6-(S-propyldihydrolipoyl)lysine + Thiamin diphosphate (R10997, EC 1.2.4.4). Catalysed by 2-oxoisovalerate dehydrogenase E1 component subunit alpha: pdhA.
Enzyme N6-(dihydrolipoyl)lysine => Enzyme N6-(lipoyl)lysine. Enzyme N6-(dihydrolipoyl)lysine + NAD+ <=> Enzyme N6-(lipoyl)lysine + NADH + H+ (R07618, EC 1.8.1.4). Catalysed by dihydrolipoyl dehydrogenase: lpdA (AABC73_18865), lpdA (AABC73_28620).
Acetyl-CoA => Malonyl-CoA. ATP + Acetyl-CoA + HCO3- <=> ADP + Orthophosphate + Malonyl-CoA (R00742, EC 6.4.1.2). Catalysed by acetyl-CoA carboxylase, biotin carboxylase subunit: accC (AABC73_03575); acetyl-CoA carboxylase carboxyl transferase subunit beta: accD (AABC73_20445).
Succinate <=> Succinyl-CoA. ATP + Succinate + CoA <=> ADP + Orthophosphate + Succinyl-CoA (R00405, EC 6.2.1.5). Catalysed by succinyl-CoA synthetase alpha subunit: sucD (AABC73_18855); succinyl-CoA synthetase beta subunit: sucC (AABC73_18860).

This pathway is Propanoate metabolism - Pseudomonas viridinivis.
KEGG pathway pvii00640
Class: Metabolism > Carbohydrate metabolism

## Modules complete in this genome
Methylcitrate cycle (M00982)
